Organism: Streptococcus varani. Proteins placed by automatic annotation (unreviewed entries).

Sub-pathway: (S)-3-hydroxy-3-methylglutaryl-CoA from (R)-mevalonate
Step 1 of 1: hydroxymethylglutaryl-CoA reductase (EC 1.1.1.88). Genes: BN1356_02049 (A0A0E4H6C2)
  (R)-mevalonate + 2 NAD(+) + CoA = (3S)-3-hydroxy-3-methylglutaryl-CoA + 2 NADH + 2 H(+) [RHEA:14833]

Pathway: (R)-mevalonate degradation (metabolic intermediate metabolism) in Streptococcus varani.
